Organism: Anaerococcus lactolyticus ATCC 51172. Proteins placed by automatic annotation (unreviewed entries).

Sub-pathway: nicotinate D-ribonucleotide from nicotinate
Step 1 of 1: nicotinate phosphoribosyltransferase (EC 6.3.4.21). Genes: pncB (HMPREF0072_0995, C2BF75)
  5-phospho-alpha-D-ribose 1-diphosphate + nicotinate + ATP + H2O = nicotinate beta-D-ribonucleotide + ADP + phosphate + diphosphate [RHEA:36163]

Sub-pathway: deamido-NAD(+) from nicotinate D-ribonucleotide
Step 1 of 1: nicotinate-nucleotide adenylyltransferase (EC 2.7.7.18). Genes: nadD (HMPREF0072_0371, C2BDF1)
  nicotinate beta-D-ribonucleotide + ATP + H(+) = deamido-NAD(+) + diphosphate [RHEA:22860]

Sub-pathway: NAD(+) from deamido-NAD(+) (L-Gln route)
Step 1 of 1: NAD(+) synthase (glutamine-hydrolyzing) (EC 6.3.5.1). Genes: nadE (HMPREF0072_1807, C2BHI7)
  deamido-NAD(+) + L-glutamine + ATP + H2O = L-glutamate + AMP + diphosphate + NAD(+) + H(+) [RHEA:24384]

Pathway: NAD(+) biosynthesis (cofactor biosynthesis) in Anaerococcus lactolyticus ATCC 51172.
